A KEGG organism pathway
Organism: Bombus vancouverensis nearcticus (Eukaryotes > Animals > Insects > Hymenoptera)
Genes are placed on KEGG's reference pathway by orthology. The organism may not use every step.

Reaction sequence 1 (genes listed for only part of it):
1) 5-Phospho-alpha-D-ribose 1-diphosphate + L-Glutamine => 5-Phosphoribosylamine. 5-Phosphoribosylamine + Diphosphate + L-Glutamate <=> L-Glutamine + 5-Phospho-alpha-D-ribose 1-diphosphate + H2O (R01072, EC 2.4.2.14). Catalysed by amidophosphoribosyltransferase: 117154107.
2) 5-Phosphoribosylamine => 5'-Phosphoribosylglycinamide. ATP + 5-Phosphoribosylamine + Glycine <=> ADP + Orthophosphate + 5'-Phosphoribosylglycinamide (R04144, EC 6.3.4.13). Catalysed by phosphoribosylamine--glycine ligase / phosphoribosylglycinamide formyltransferase / phosphoribosylformylglycinamidine cyclo-ligase: Gart (117153799).
3) 5'-Phosphoribosylglycinamide => 5'-Phosphoribosyl-N-formylglycinamide. 10-Formyltetrahydrofolate + 5'-Phosphoribosylglycinamide <=> Tetrahydrofolate + 5'-Phosphoribosyl-N-formylglycinamide (R04325, EC 2.1.2.2). Catalysed by phosphoribosylamine--glycine ligase / phosphoribosylglycinamide formyltransferase / phosphoribosylformylglycinamidine cyclo-ligase: Gart.
4) 5'-Phosphoribosyl-N-formylglycinamide => 2-(Formamido)-N1-(5'-phosphoribosyl)acetamidine. ATP + 5'-Phosphoribosyl-N-formylglycinamide + L-Glutamine + H2O <=> ADP + Orthophosphate + 2-(Formamido)-N1-(5'-phosphoribosyl)acetamidine + L-Glutamate (R04463, EC 6.3.5.3). Catalysed by phosphoribosylformylglycinamidine synthase: Pfas (117158269).
5) 2-(Formamido)-N1-(5'-phosphoribosyl)acetamidine => Aminoimidazole ribotide. ATP + 2-(Formamido)-N1-(5'-phosphoribosyl)acetamidine <=> ADP + Orthophosphate + Aminoimidazole ribotide (R04208, EC 6.3.3.1). Catalysed by phosphoribosylamine--glycine ligase / phosphoribosylglycinamide formyltransferase / phosphoribosylformylglycinamidine cyclo-ligase: Gart.
6) Aminoimidazole ribotide => 5-Carboxyamino-1-(5-phospho-D-ribosyl)imidazole. Reaction R07404. No gene is listed for this step.
7) 5-Carboxyamino-1-(5-phospho-D-ribosyl)imidazole <=> 1-(5-Phospho-D-ribosyl)-5-amino-4-imidazolecarboxylate. Reaction R07405. No gene is listed for this step.
* Alternative to steps 6-7: Aminoimidazole ribotide <=> 1-(5-Phospho-D-ribosyl)-5-amino-4-imidazolecarboxylate. 1-(5-Phospho-D-ribosyl)-5-amino-4-imidazolecarboxylate <=> Aminoimidazole ribotide + CO2 (R04209, EC 4.1.1.21). Catalysed by phosphoribosylaminoimidazole carboxylase / phosphoribosylaminoimidazole-succinocarboxamide synthase: Paics (117154111).
8) 1-(5-Phospho-D-ribosyl)-5-amino-4-imidazolecarboxylate <=> 1-(5'-Phosphoribosyl)-5-amino-4-(N-succinocarboxamide)-imidazole. ATP + 1-(5-Phospho-D-ribosyl)-5-amino-4-imidazolecarboxylate + L-Aspartate <=> ADP + Orthophosphate + 1-(5'-Phosphoribosyl)-5-amino-4-(N-succinocarboxamide)-imidazole (R04591, EC 6.3.2.6). Catalysed by phosphoribosylaminoimidazole carboxylase / phosphoribosylaminoimidazole-succinocarboxamide synthase: Paics.
9) 1-(5'-Phosphoribosyl)-5-amino-4-(N-succinocarboxamide)-imidazole <=> 1-(5'-Phosphoribosyl)-5-amino-4-imidazolecarboxamide. 1-(5'-Phosphoribosyl)-5-amino-4-(N-succinocarboxamide)-imidazole <=> Fumarate + 1-(5'-Phosphoribosyl)-5-amino-4-imidazolecarboxamide (R04559, EC 4.3.2.2). Catalysed by adenylosuccinate lyase: Adsl (117160844).
10) 1-(5'-Phosphoribosyl)-5-amino-4-imidazolecarboxamide => 1-(5'-Phosphoribosyl)-5-formamido-4-imidazolecarboxamide. 10-Formyltetrahydrofolate + 1-(5'-Phosphoribosyl)-5-amino-4-imidazolecarboxamide <=> Tetrahydrofolate + 1-(5'-Phosphoribosyl)-5-formamido-4-imidazolecarboxamide (R04560, EC 2.1.2.3). Catalysed by phosphoribosylaminoimidazolecarboxamide formyltransferase / IMP cyclohydrolase: 117163647.
11) 1-(5'-Phosphoribosyl)-5-formamido-4-imidazolecarboxamide <=> IMP. IMP + H2O <=> 1-(5'-Phosphoribosyl)-5-formamido-4-imidazolecarboxamide (R01127, EC 3.5.4.10). Catalysed by phosphoribosylaminoimidazolecarboxamide formyltransferase / IMP cyclohydrolase: 117163647.

Reaction sequence 2:
1) AMP => IMP. AMP + H2O <=> IMP + Ammonia (R00181, EC 3.5.4.6). Catalysed by AMP deaminase: AMPdeam (117166072).
2) IMP => Inosine. IMP + H2O <=> Inosine + Orthophosphate (R01126, EC 3.1.3.5). Catalysed by 5'-nucleotidase: Nt5b (117164365); 5'-nucleotidase: 117155356.
3) From the substrate of step 1: AMP => Adenosine. AMP + H2O <=> Adenosine + Orthophosphate (R00183, EC 3.1.3.5). Catalysed by 5'-nucleotidase: Nt5b; 5'-nucleotidase: 117155356.
4) Adenosine => Inosine. Adenosine + H2O <=> Inosine + Ammonia (R01560, EC 3.5.4.4). Catalysed by adenosine deaminase CECR1: 117159277, 117166423.
5) Inosine <=> Hypoxanthine. Inosine + Orthophosphate <=> Hypoxanthine + alpha-D-Ribose 1-phosphate (R01863, EC 2.4.2.1). Catalysed by purine-nucleoside phosphorylase: 117165021.
6) Hypoxanthine => Xanthine. Hypoxanthine + NAD+ + H2O <=> Xanthine + NADH + H+ (R01768, EC 1.17.1.4). Catalysed by xanthine dehydrogenase/oxidase: 117161180, ry (117163355). Alternatively: Hypoxanthine + Oxygen + H2O <=> Xanthine + Hydrogen peroxide (R01769, EC 1.17.3.2). Catalysed by xanthine dehydrogenase/oxidase: 117161180, ry.
7) Xanthine => Urate. Xanthine + NAD+ + H2O <=> Urate + NADH + H+ (R02103, EC 1.17.1.4). Catalysed by xanthine dehydrogenase/oxidase: 117161180, ry. Alternatively: Xanthine + H2O + Oxygen <=> Urate + Hydrogen peroxide (R02107, EC 1.17.3.2). Catalysed by xanthine dehydrogenase/oxidase: 117161180, ry.

Reaction sequence 3:
1) IMP => N6-(1,2-Dicarboxyethyl)-AMP. GTP + IMP + L-Aspartate <=> GDP + Orthophosphate + N6-(1,2-Dicarboxyethyl)-AMP (R01135, EC 6.3.4.4). Catalysed by adenylosuccinate synthase: Adss (117164988).
2) N6-(1,2-Dicarboxyethyl)-AMP => AMP. N6-(1,2-Dicarboxyethyl)-AMP <=> Fumarate + AMP (R01083, EC 4.3.2.2). Catalysed by adenylosuccinate lyase: Adsl.
3) AMP <=> ADP. ATP + AMP <=> 2 ADP (R00127, EC 2.7.4.3). Catalysed by adenylate kinase: Ak1 (117153402), 117153854, Ak2 (117159997); adenylate kinase: Ak6 (117153828). Alternatively: Nucleoside triphosphate + AMP <=> NDP + ADP (R00333, EC 2.7.4.10). Catalysed by nucleoside-triphosphate--adenylate kinase: Ak3 (117161425).
4) ADP <=> ATP. ATP + NDP <=> ADP + Nucleoside triphosphate (R00331, EC 2.7.4.6). Catalysed by nucleoside-diphosphate kinase: awd (117153666), nmdyn-D7 (117158545), 117164165.

Reaction sequence 4:
1) IMP => Xanthosine 5'-phosphate. IMP + NAD+ + H2O <=> Xanthosine 5'-phosphate + NADH + H+ (R01130, EC 1.1.1.205). Catalysed by IMP dehydrogenase: 117156955, ras (117158355).
2) Xanthosine 5'-phosphate => GMP. ATP + Xanthosine 5'-phosphate + Ammonia <=> AMP + Diphosphate + GMP (R01230, EC 6.3.5.2). Catalysed by GMP synthase (glutamine-hydrolysing): bur (117154675). Alternatively: ATP + Xanthosine 5'-phosphate + L-Glutamine + H2O <=> AMP + Diphosphate + GMP + L-Glutamate (R01231, EC 6.3.5.2). Catalysed by GMP synthase (glutamine-hydrolysing): bur.
3) GMP <=> GDP. ATP + GMP <=> ADP + GDP (R00332, EC 2.7.4.8). Catalysed by guanylate kinase: 117164659.
4) GDP <=> GTP. ATP + GDP <=> ADP + GTP (R00330, EC 2.7.4.6). Catalysed by nucleoside-diphosphate kinase: awd, nmdyn-D7, 117164165.

Reaction sequence 5:
1) GMP => Guanosine. GMP + H2O <=> Guanosine + Orthophosphate (R01227, EC 3.1.3.5). Catalysed by 5'-nucleotidase: Nt5b; 5'-nucleotidase: 117155356.
2) Guanosine <=> Guanine. Guanosine + Orthophosphate <=> Guanine + alpha-D-Ribose 1-phosphate (R02147, EC 2.4.2.1). Catalysed by purine-nucleoside phosphorylase: 117165021.
3) Guanine => Xanthine. Guanine + H2O <=> Xanthine + Ammonia (R01676, EC 3.5.4.3). Catalysed by guanine deaminase: DhpD (117159824).
4) Xanthine => Urate. Reaction R02103 (117161180, ry), as in step 7 of reaction sequence 2. Alternatively: Reaction R02107 (117161180, ry), as in step 7 of reaction sequence 2.

Reaction sequence 6:
1) ADP => dADP. dADP + Thioredoxin disulfide + H2O <=> Thioredoxin + ADP (R02017, EC 1.17.4.1). Catalysed by ribonucleoside-diphosphate reductase subunit M1: RnrL (117166278); ribonucleoside-diphosphate reductase subunit M2: RnrS (117157266).
2) dADP <=> dATP. ATP + dADP <=> ADP + dATP (R01137, EC 2.7.4.6). Catalysed by nucleoside-diphosphate kinase: awd, nmdyn-D7, 117164165.
3) New starting compound: GDP => dGDP. dGDP + Thioredoxin disulfide + H2O <=> GDP + Thioredoxin (R02019, EC 1.17.4.1). Catalysed by ribonucleoside-diphosphate reductase subunit M1: RnrL; ribonucleoside-diphosphate reductase subunit M2: RnrS.
4) dGDP <=> dGTP. ATP + dGDP <=> ADP + dGTP (R01857, EC 2.7.4.6). Catalysed by nucleoside-diphosphate kinase: awd, nmdyn-D7, 117164165.
5) New starting compound: CDP => dCDP. dCDP + Thioredoxin disulfide + H2O <=> Thioredoxin + CDP (R02024, EC 1.17.4.1). Catalysed by ribonucleoside-diphosphate reductase subunit M1: RnrL; ribonucleoside-diphosphate reductase subunit M2: RnrS.
6) dCDP => dCTP. ATP + dCDP <=> ADP + dCTP (R02326, EC 2.7.4.6). Catalysed by nucleoside-diphosphate kinase: awd, nmdyn-D7, 117164165.
7) New starting compound: UDP => dUDP. dUDP + Thioredoxin disulfide + H2O <=> Thioredoxin + UDP (R02018, EC 1.17.4.1). Catalysed by ribonucleoside-diphosphate reductase subunit M1: RnrL; ribonucleoside-diphosphate reductase subunit M2: RnrS.
8) dUDP => dUTP. ATP + dUDP <=> ADP + dUTP (R02331, EC 2.7.4.6). Catalysed by nucleoside-diphosphate kinase: awd, nmdyn-D7, 117164165.

Further reactions:
* D-Ribose 5-phosphate => 5-Phospho-alpha-D-ribose 1-diphosphate. ATP + D-Ribose 5-phosphate <=> AMP + 5-Phospho-alpha-D-ribose 1-diphosphate (R01049, EC 2.7.6.1). Catalysed by ribose-phosphate pyrophosphokinase: Prps (117153630).
* 1-(5'-Phosphoribosyl)-5-amino-4-imidazolecarboxamide <=> 5-Amino-4-imidazolecarboxyamide. 1-(5'-Phosphoribosyl)-5-amino-4-imidazolecarboxamide + Diphosphate <=> 5-Amino-4-imidazolecarboxyamide + 5-Phospho-alpha-D-ribose 1-diphosphate (R04378, EC 2.4.2.7). Catalysed by adenine phosphoribosyltransferase: Aprt (117155532).
* Adenine <=> Deoxyadenosine. Deoxyadenosine + Orthophosphate <=> Adenine + 2-Deoxy-D-ribose 1-phosphate (R02557, EC 2.4.2.1). Catalysed by purine-nucleoside phosphorylase: 117165021.
* Deoxyadenosine => dAMP. ATP + Deoxyadenosine <=> ADP + dAMP (R02089, EC 2.7.1.145). Catalysed by deoxynucleoside kinase: dnk (117153269).
* dAMP <=> dADP. ATP + dAMP <=> ADP + dADP (R01547, EC 2.7.4.3). Catalysed by adenylate kinase: Ak1, 117153854, Ak2; adenylate kinase: Ak6.
* dAMP <=> Deoxyadenosine. dAMP + H2O <=> Deoxyadenosine + Orthophosphate (R02088, EC 3.1.3.5, 3.1.3.89). Catalysed by 5'-nucleotidase: Nt5b; 5'-deoxynucleotidase: 117158762; 5'-nucleotidase: 117155356.
* Deoxyadenosine => Deoxyinosine. Deoxyadenosine + H2O <=> Deoxyinosine + Ammonia (R02556, EC 3.5.4.4). Catalysed by adenosine deaminase CECR1: 117159277, 117166423.
* Deoxyinosine <=> Hypoxanthine. Deoxyinosine + Orthophosphate <=> Hypoxanthine + 2-Deoxy-D-ribose 1-phosphate (R02748, EC 2.4.2.1). Catalysed by purine-nucleoside phosphorylase: 117165021.
* Adenine => 8-Hydroxyadenine. Adenine + NAD+ + H2O <=> 8-Hydroxyadenine + NADH + H+ (R12987, EC 1.17.1.4). Catalysed by xanthine dehydrogenase/oxidase: 117161180, ry.
* 8-Hydroxyadenine => 2,8-Dihydroxyadenine. 8-Hydroxyadenine + NAD+ + H2O <=> 2,8-Dihydroxyadenine + NADH + H+ (R12988, EC 1.17.1.4). Catalysed by xanthine dehydrogenase/oxidase: 117161180, ry.
* 8-Hydroxyadenine => 2,8-Dihydroxyadenine. 8-Hydroxyadenine + H2O + Oxygen <=> 2,8-Dihydroxyadenine + Hydrogen peroxide (R12990, EC 1.17.3.2). Catalysed by xanthine dehydrogenase/oxidase: 117161180, ry.
* Adenine => 8-Hydroxyadenine. Adenine + H2O + Oxygen <=> 8-Hydroxyadenine + Hydrogen peroxide (R12989, EC 1.17.3.2). Catalysed by xanthine dehydrogenase/oxidase: 117161180, ry.
* AMP <=> Adenine. AMP + Diphosphate <=> Adenine + 5-Phospho-alpha-D-ribose 1-diphosphate (R00190, EC 2.4.2.7). Catalysed by adenine phosphoribosyltransferase: Aprt.
* Adenosine <=> AMP. ATP + Adenosine <=> ADP + AMP (R00185, EC 2.7.1.20). Catalysed by adenosine kinase: Adk2 (117160805), 117163245.
* Adenosine <=> Adenine. Adenosine + Orthophosphate <=> Adenine + alpha-D-Ribose 1-phosphate (R01561, EC 2.4.2.1). Catalysed by purine-nucleoside phosphorylase: 117165021.
* Xanthosine 5'-phosphate => Xanthosine. Xanthosine 5'-phosphate + H2O <=> Xanthosine + Orthophosphate (R02719, EC 3.1.3.5). Catalysed by 5'-nucleotidase: Nt5b; 5'-nucleotidase: 117155356.
* Xanthosine <=> Xanthine. Xanthosine + Orthophosphate <=> Xanthine + alpha-D-Ribose 1-phosphate (R02297, EC 2.4.2.1). Catalysed by purine-nucleoside phosphorylase: 117165021.
* P1,P4-Bis(5'-adenosyl)tetraphosphate => ATP. P1,P4-Bis(5'-adenosyl)tetraphosphate + H2O <=> ATP + AMP (R00184, EC 3.6.1.17). Catalysed by bis(5'-nucleosidyl)-tetraphosphatase: Apf (117158026).
* ATP => ADP. ATP + H2O <=> ADP + Orthophosphate (R00086, EC 3.6.1.15). Catalysed by nucleoside-triphosphatase: 117166103.
* ATP => 3',5'-Cyclic AMP. ATP <=> 3',5'-Cyclic AMP + Diphosphate (R00089, EC 4.6.1.1). Catalysed by adenylate cyclase: ACXD (117153460); adenylate cyclase 2: Adcy2 (117159965); adenylate cyclase 3: Ac3 (117161479); adenylate cyclase 5: 117154408; adenylate cyclase 8: Adcy8 (117158627); adenylate cyclase 9: Ac13E (117156886); adenylate cyclase 10: 117163547.
* 3',5'-Cyclic AMP => AMP. 3',5'-Cyclic AMP + H2O <=> AMP (R00191, EC 3.1.4.17, 3.1.4.53). Catalysed by cAMP-specific phosphodiesterase 4: dnc (117160151); dual 3',5'-cyclic-AMP and -GMP phosphodiesterase 11: 117159653; calcium/calmodulin-dependent 3',5'-cyclic nucleotide phosphodiesterase: 117166763; cGMP-dependent 3',5'-cyclic phosphodiesterase: 117160131; high affinity cAMP-specific and IBMX-insensitive 3',5'-cyclic phosphodiesterase 8: Pde8 (117157732).
* GMP => IMP. IMP + Ammonia + NADP+ <=> GMP + NADPH + H+ (R01134, EC 1.7.1.7). Catalysed by GMP reductase: 117161593.
* GDP => GMP. GDP + H2O <=> GMP + Orthophosphate (R00328, EC 3.6.1.6). Catalysed by ectonucleoside triphosphate diphosphohydrolase 5/6: 117163065; soluble calcium-activated nucleotidase 1: 117153154.
* dGTP => dGMP. dGTP + H2O <=> dGMP + Diphosphate (R01855, EC 3.6.1.-). Catalysed by XTP/dITP diphosphohydrolase: 117162026.
* dGMP <=> Deoxyguanosine. dGMP + H2O <=> Deoxyguanosine + Orthophosphate (R01968, EC 3.1.3.5, 3.1.3.89). Catalysed by 5'-nucleotidase: Nt5b; 5'-deoxynucleotidase: 117158762; 5'-nucleotidase: 117155356.
* Deoxyguanosine <=> dGMP. ATP + Deoxyguanosine <=> ADP + dGMP (R01967, EC 2.7.1.145). Catalysed by deoxynucleoside kinase: dnk.
* dGMP <=> dGDP. ATP + dGMP <=> ADP + dGDP (R02090, EC 2.7.4.8). Catalysed by guanylate kinase: 117164659.
* N6-Succino-2-amino-2'-deoxyadenylate => dZMP. N6-Succino-2-amino-2'-deoxyadenylate <=> dZMP + Fumarate (R12851, EC 4.3.2.2). Catalysed by adenylosuccinate lyase: Adsl.
* dZMP => dZDP. dZMP + ATP <=> dZDP + ADP (R12852, EC 2.7.4.8). Catalysed by guanylate kinase: 117164659.
* dZDP => dZTP. dZDP + ATP <=> dZTP + ADP (R12853, EC 2.7.4.6). Catalysed by nucleoside-diphosphate kinase: awd, nmdyn-D7, 117164165.
* Deoxyguanosine <=> Guanine. Deoxyguanosine + Orthophosphate <=> Guanine + 2-Deoxy-D-ribose 1-phosphate (R01969, EC 2.4.2.1). Catalysed by purine-nucleoside phosphorylase: 117165021.
* Guanosine 3',5'-bis(diphosphate) <=> GDP. Guanosine 3',5'-bis(diphosphate) + H2O <=> GDP + Diphosphate (R00336, EC 3.1.7.2). Catalysed by guanosine-3',5'-bis(diphosphate) 3'-pyrophosphohydrolase: Mesh1 (117164690).
* GTP => 3',5'-Cyclic GMP. GTP <=> 3',5'-Cyclic GMP + Diphosphate (R00434, EC 4.6.1.1, 4.6.1.2). Catalysed by adenylate cyclase: ACXD; guanylate cyclase, other: Gyc88E (117153821), 117154132, 117163396; adenylate cyclase 2: Adcy2; adenylate cyclase 3: Ac3; adenylate cyclase 5: 117154408; adenylate cyclase 8: Adcy8; adenylate cyclase 9: Ac13E; adenylate cyclase 10: 117163547; guanylate cyclase soluble subunit alpha: Gycalpha99B (117163177); guanylate cyclase soluble subunit beta: Gycbeta100B (117163178); guanylate cyclase 2F: 117158553; atrial natriuretic peptide receptor 1: 117159325, 117166407.
* 3',5'-Cyclic GMP => GMP. 3',5'-Cyclic GMP + H2O <=> GMP (R01234, EC 3.1.4.17, 3.1.4.35). Catalysed by dual 3',5'-cyclic-AMP and -GMP phosphodiesterase 11: 117159653; calcium/calmodulin-dependent 3',5'-cyclic nucleotide phosphodiesterase: 117166763; retinal rod rhodopsin-sensitive cGMP 3',5'-cyclic phosphodiesterase subunit delta: PrBP (117155520); high affinity cGMP-specific 3',5'-cyclic phosphodiesterase 9: Pde9 (117163752); cGMP-specific 3',5'-cyclic phosphodiesterase, invertebrate: Pde6 (117164495); cGMP-dependent 3',5'-cyclic phosphodiesterase: 117160131.
* GTP => P1,P4-Bis(5'-guanosyl) tetraphosphate. P1,P4-Bis(5'-guanosyl) tetraphosphate + H2O <=> GTP + GMP (R01232, EC 3.6.1.17). Catalysed by bis(5'-nucleosidyl)-tetraphosphatase: Apf.
* IDP <=> ITP. ATP + IDP <=> ADP + ITP (R00722, EC 2.7.4.6). Catalysed by nucleoside-diphosphate kinase: awd, nmdyn-D7, 117164165.
* ITP => IMP. ITP + H2O <=> IMP + Diphosphate (R00720, EC 3.6.1.66). Catalysed by XTP/dITP diphosphohydrolase: 117162026.
* IDP => IMP. IDP + H2O <=> IMP + Orthophosphate (R00961, EC 3.6.1.6). Catalysed by ectonucleoside triphosphate diphosphohydrolase 5/6: 117163065; soluble calcium-activated nucleotidase 1: 117153154.
* ADP-ribose => D-Ribose 5-phosphate. ADP-ribose + H2O <=> AMP + D-Ribose 5-phosphate (R01054, EC 3.6.1.13). Catalysed by ADP-ribose diphosphatase: 117161266.
* alpha-D-Ribose 1-phosphate <=> D-Ribose 5-phosphate (R01057, EC 5.4.2.2, 5.4.2.7). Catalysed by phosphoglucomutase: Pgm1 (117157290); phosphoglucomutase / phosphopentomutase: Pgm2a (117156048).
* P1,P4-Bis(5'-xanthosyl) tetraphosphate => XTP. P1,P4-Bis(5'-xanthosyl) tetraphosphate + H2O <=> XTP + Xanthosine 5'-phosphate (R02805, EC 3.6.1.17). Catalysed by bis(5'-nucleosidyl)-tetraphosphatase: Apf.
* XTP => Xanthosine 5'-phosphate. XTP + H2O <=> Xanthosine 5'-phosphate + Diphosphate (R02720, EC 3.6.1.66). Catalysed by XTP/dITP diphosphohydrolase: 117162026.
* dIDP <=> dITP. ATP + dIDP <=> ADP + dITP (R03530, EC 2.7.4.6). Catalysed by nucleoside-diphosphate kinase: awd, nmdyn-D7, 117164165.
* dITP => 2'-Deoxyinosine 5'-phosphate. dITP + H2O <=> 2'-Deoxyinosine 5'-phosphate + Diphosphate (R03531, EC 3.6.1.66). Catalysed by XTP/dITP diphosphohydrolase: 117162026.
* Sulfate => Adenylyl sulfate. ATP + Sulfate <=> Diphosphate + Adenylyl sulfate (R00529, EC 2.7.7.4). Catalysed by 3'-phosphoadenosine 5'-phosphosulfate synthase: Papss (117159683), 117162891, 117163117.
* Adenylyl sulfate => 3'-Phosphoadenylyl sulfate. ATP + Adenylyl sulfate <=> ADP + 3'-Phosphoadenylyl sulfate (R00509, EC 2.7.1.25). Catalysed by 3'-phosphoadenosine 5'-phosphosulfate synthase: Papss, 117162891, 117163117.

Compounds on the reference map, across all species:
ATP; ADP; CO2; Ammonia; AMP; GDP; Glycine; DNA; GTP; RNA; Glyoxylate; 3'-Phosphoadenylyl sulfate; Adenosine 3',5'-bisphosphate; Sulfate; L-Glutamine; ITP; Urea; IDP; D-Ribose 5-phosphate; 5-Phospho-alpha-D-ribose 1-diphosphate; IMP; dATP; GMP; Adenine; Carbamoyl phosphate; dADP; Oxalate; Adenosine; Adenylyl sulfate; Guanine; Hypoxanthine; dGTP; HCO3-; Inosine; ADP-ribose; Deoxyguanosine; dAMP; dGDP; dGMP; Urate; Xanthine; Guanosine; Allantoate; Deoxyadenosine; 3',5'-Cyclic AMP; (S)-Ureidoglycolate; alpha-D-Ribose 1-phosphate; Xanthosine 5'-phosphate; XTP; Oxalureate; 3',5'-Cyclic GMP; Guanosine 3',5'-bis(diphosphate); P1,P4-Bis(5'-adenosyl)tetraphosphate; P1,P4-Bis(5'-guanosyl) tetraphosphate; dIDP; dITP; 3'-AMP; Oxamate; Xanthosine; (S)-Ureidoglycine; (R)(-)-Allantoin; (S)-Allantoin; 2',3'-Cyclic AMP; N-Formiminoglycine; 5-Phosphoribosylamine; Aminoimidazole ribotide; Adenosine tetraphosphate; Inosine 5'-tetraphosphate; N6-(1,2-Dicarboxyethyl)-AMP; 5'-Phosphoribosylglycinamide; 5-Amino-4-imidazolecarboxyamide; 5'-Phosphoribosyl-N-formylglycinamide; P1,P4-Bis(5'-xanthosyl) tetraphosphate; Guanosine 3'-diphosphate 5'-triphosphate; 2-(Formamido)-N1-(5'-phosphoribosyl)acetamidine; 1-(5'-Phosphoribosyl)-5-amino-4-imidazolecarboxamide; 1-(5'-Phosphoribosyl)-5-formamido-4-imidazolecarboxamide; 1-(5-Phospho-D-ribosyl)-5-amino-4-imidazolecarboxylate; 1-(5'-Phosphoribosyl)-5-amino-4-(N-succinocarboxamide)-imidazole; 5-Aminoimidazole; Deoxyinosine; Urate-3-ribonucleoside; 5-Ureido-4-imidazole carboxylate; 5-Amino-4-imidazole carboxylate; Acetyl adenylate; Guanosine 3'-phosphate; 2',3'-Cyclic GMP; Imidazolone; 2'-Deoxyinosine 5'-phosphate; P1,P3-Bis(5'-adenosyl) triphosphate; 5'-Benzoylphosphoadenosine; 5'-Butyrylphosphoinosine; 5-Hydroxyisourate; 5-Hydroxy-2-oxo-4-ureido-2,5-dihydro-1H-imidazole-5-carboxylate; 5-Carboxyamino-1-(5-phospho-D-ribosyl)imidazole; N6-Succino-2-amino-2'-deoxyadenylate; dZMP; dZDP; dZTP; 8-Hydroxyadenine; 2,8-Dihydroxyadenine

The pathway described above: Purine metabolism - Bombus vancouverensis nearcticus
KEGG pathway bvan00230
Class: Metabolism > Nucleotide metabolism

Modules complete in this genome:
* De novo purine biosynthesis, PRPP + glutamine => IMP (M00048)
* Adenine ribonucleotide biosynthesis, IMP => ADP,ATP (M00049)
* Guanine ribonucleotide biosynthesis, IMP => GDP,GTP (M00050)
* Deoxyribonucleotide biosynthesis, ADP/GDP/CDP/UDP => dATP/dGTP/dCTP/dUTP (M00053)
* PRPP biosynthesis, ribose-5P => PRPP (M00005)
* Guanine ribonucleotide degradation, GMP => Urate (M00959)
* Adenine ribonucleotide degradation, AMP => Urate (M00958)

Related pathways:
* Pentose phosphate pathway; Arginine biosynthesis; Alanine, aspartate and glutamate metabolism; Glycine, serine and threonine metabolism; Histidine metabolism; Glyoxylate and dicarboxylate metabolism; Thiamine metabolism; Riboflavin metabolism; Folate biosynthesis
